A KEGG organism pathway
Organism: Halyomorpha halys (brown marmorated stink bug) (Eukaryotes > Animals > Insects > other Insecta)
The steps and any description are KEGG's general ones. This genome's genes are matched to them by orthology.

[Reactions]
Phenylpyruvate <=> L-Phenylalanine. L-Phenylalanine + 2-Oxoglutarate <=> Phenylpyruvate + L-Glutamate (R00694, EC 2.6.1.1, 2.6.1.5). Catalysed by tyrosine aminotransferase: 106684088; aspartate aminotransferase, cytoplasmic: 106682231, Got1 (106683259); aspartate aminotransferase, mitochondrial: Got2 (106689043).
Phenylpyruvate => 2-Hydroxyphenylacetate. Phenylpyruvate + Oxygen <=> 2-Hydroxyphenylacetate + CO2 (R01372, EC 1.13.11.27). Catalysed by 4-hydroxyphenylpyruvate dioxygenase: Hpd (106692808).
Phenylacetaldehyde <=> Phenylacetic acid. Phenylacetaldehyde + NAD+ + H2O <=> Phenylacetic acid + NADH + H+ (R02536, EC 1.2.1.5). Catalysed by aldehyde dehydrogenase (NAD(P)+): 106688207, 106691446.
Phenylacetaldehyde <=> Phenylacetic acid. Phenylacetaldehyde + NADP+ + H2O <=> Phenylacetic acid + NADPH + H+ (R02537, EC 1.2.1.5). Catalysed by aldehyde dehydrogenase (NAD(P)+): 106688207, 106691446.
L-Phenylalanine => Phenethylamine. L-Phenylalanine <=> Phenethylamine + CO2 (R00699, EC 4.1.1.28). Catalysed by aromatic-L-amino-acid/L-tryptophan decarboxylase: 106680218, Ddc (106684633).
L-Phenylalanine => L-Tyrosine. Tetrahydrobiopterin + L-Phenylalanine + Oxygen <=> Dihydrobiopterin + L-Tyrosine + H2O (R01795, EC 1.14.16.1). Catalysed by phenylalanine-4-hydroxylase: Hn (106689313).

[Compounds on the reference map, across all species]
Pyruvate; Acetyl-CoA; Succinate; L-Phenylalanine; L-Tyrosine; Acetaldehyde; Succinyl-CoA; Fumarate; Phenylpyruvate; trans-Cinnamate; Benzoyl-CoA; Phenylacetyl-CoA; 2-Hydroxy-2,4-pentadienoate; Phenylacetaldehyde; 4-Hydroxyphenylacetate; 3-(2-Hydroxyphenyl)propanoate; trans-2-Hydroxycinnamate; alpha-Oxo-benzeneacetic acid; 3-Oxoadipyl-CoA; D-Phenylalanine; 2-Phenylacetamide; 2-Hydroxy-3-phenylpropenoate; N-Acetyl-L-phenylalanine; 4-Hydroxy-2-oxopentanoate; 3-(2,3-Dihydroxyphenyl)propanoate; Phenylacetylglutamine; 2-Hydroxy-6-oxonona-2,4-diene-1,9-dioate; Phenethylamine; 3-Hydroxyphenylacetate; Phenylacetylglycine; Phenyllactate; Phenylpropanoate; 2-Hydroxyphenylacetate; Phenylethyl alcohol; 2,6-Dihydroxyphenylacetate; Phenylacetic acid; 3-(3-Hydroxyphenyl)propanoic acid; cis-3-(Carboxy-ethyl)-3,5-cyclo-hexadiene-1,2-diol; trans-3-Hydroxycinnamate; cis-3-(3-Carboxyethenyl)-3,5-cyclohexadiene-1,2-diol; trans-2,3-Dihydroxycinnamate; 2-Hydroxy-6-ketononatrienedioate; 5-Carboxy-2-pentenoyl-CoA; (3S)-3-Hydroxyadipyl-CoA; Phenylglyoxylyl-CoA; 3-Oxo-5,6-dehydrosuberyl-CoA; 3-Oxo-5,6-dehydrosuberyl-CoA semialdehyde; 2-Oxepin-2(3H)-ylideneacetyl-CoA; 2-(1,2-Epoxy-1,2-dihydrophenyl)acetyl-CoA

Name of this pathway: Phenylalanine metabolism - Halyomorpha halys (brown marmorated stink bug)
KEGG pathway hhal00360
Class: Metabolism > Amino acid metabolism

[Related pathways]
Glycolysis / Gluconeogenesis; Citrate cycle (TCA cycle); Tyrosine metabolism; Phenylalanine, tyrosine and tryptophan biosynthesis
